Organism: Paenibacillus lutrae. Proteins placed by automatic annotation (unreviewed entries).

Sub-pathway: N(2)-acetyl-L-ornithine from L-glutamate
Step 1 of 4: amino-acid N-acetyltransferase (EC 2.3.1.1); glutamate N-acetyltransferase (EC 2.3.1.35). Genes: argJ (EDM21_18895, A0A7X3FL85)
  L-glutamate + acetyl-CoA = N-acetyl-L-glutamate + CoA + H(+) [RHEA:24292]
  N(2)-acetyl-L-ornithine + L-glutamate = N-acetyl-L-glutamate + L-ornithine [RHEA:15349]
Step 2 of 4: acetylglutamate kinase (EC 2.7.2.8). Genes: argB (EDM21_18900, A0A7X3FKU4)
  N-acetyl-L-glutamate + ATP = N-acetyl-L-glutamyl 5-phosphate + ADP [RHEA:14629]
Step 3 of 4: N-acetyl-gamma-glutamyl-phosphate reductase (EC 1.2.1.38). Genes: argC (EDM21_18890, A0A7X3FL09)
  N-acetyl-L-glutamate 5-semialdehyde + phosphate + NADP(+) = N-acetyl-L-glutamyl 5-phosphate + NADPH + H(+) [RHEA:21588]
Step 4 of 4: acetylornithine transaminase (EC 2.6.1.11). Genes: argD (EDM21_18905, A0A7X3K130)
  N(2)-acetyl-L-ornithine + 2-oxoglutarate = N-acetyl-L-glutamate 5-semialdehyde + L-glutamate [RHEA:18049]

Sub-pathway: carbamoyl phosphate from bicarbonate
Step 1 of 1: carbamoyl-phosphate synthase (glutamine-hydrolyzing) (EC 6.3.5.5). Genes: carA (EDM21_07330, A0A7X3FGQ5)
  hydrogencarbonate + L-glutamine + 2 ATP + H2O = carbamoyl phosphate + L-glutamate + 2 ADP + phosphate + 2 H(+) [RHEA:18633]
  L-glutamine + H2O = L-glutamate + NH4(+) [RHEA:15889]
Step 1 of 1: carbamoyl-phosphate synthase (glutamine-hydrolyzing) (EC 6.3.5.5); carbamoyl-phosphate synthase (ammonia) (EC 6.3.4.16). Genes: carB (EDM21_07325, A0A7X3FGJ9)
  hydrogencarbonate + L-glutamine + 2 ATP + H2O = carbamoyl phosphate + L-glutamate + 2 ADP + phosphate + 2 H(+) [RHEA:18633]
  hydrogencarbonate + NH4(+) + 2 ATP = carbamoyl phosphate + 2 ADP + phosphate + 2 H(+) [RHEA:18029]

Sub-pathway: L-arginine from L-ornithine and carbamoyl phosphate
Step 2 of 3: argininosuccinate synthase (EC 6.3.4.5). Genes: argG (EDM21_18915, A0A7X3K0V5)
  L-citrulline + L-aspartate + ATP = 2-(N(omega)-L-arginino)succinate + AMP + diphosphate + H(+) [RHEA:10932]
Step 3 of 3: argininosuccinate lyase (EC 4.3.2.1). Genes: argH (EDM21_13480, A0A7X3FIZ1), argH (EDM21_18920, A0A7X3K0T4)
  2-(N(omega)-L-arginino)succinate = fumarate + L-arginine [RHEA:24020]

Not placed at a step:
Other members. Genes: argR (EDM21_11545, A0A7X3JZK8)

Pathway: L-arginine biosynthesis (amino-acid biosynthesis) in Paenibacillus lutrae.
